Cell cycle organisation > mitosis and meiosis > sister chromatid separation > spindle assembly checkpoint machinery > checkpoint protein (MAD1)
Zostera marina, MapMan bin assignment (PLAZA 5.0)

Identifier: 13.3.4.5.3
Parent bin: Cell cycle organisation > mitosis and meiosis > sister chromatid separation > spindle assembly checkpoint machinery

Genes assigned to this bin (1):
- Zosma01g41800
